Pathway: Fatty acid biosynthesis - Thauera sinica
KEGG pathway thk00061
Organism: Thauera sinica (Prokaryotes > Bacteria > Betaproteobacteria > Thauera)
The steps and any description are KEGG's general ones. This genome's genes are matched to them by orthology.
Class: Metabolism > Lipid metabolism

[Fatty acid biosynthesis, elongation (module M00083, complete in this genome)]
(1) Acetyl-[acyl-carrier protein] + Malonyl-[acyl-carrier protein] => Acetoacetyl-[acp]. Acetyl-[acyl-carrier protein] + Malonyl-[acyl-carrier protein] <=> Acetoacetyl-[acp] + CO2 + Acyl-carrier protein (R04355, EC 2.3.1.179). Catalysed by 3-oxoacyl-[acyl-carrier-protein] synthase II: fabF (CCZ27_07225).
(2) Acetoacetyl-[acp] <=> (3R)-3-Hydroxybutanoyl-[acyl-carrier protein]. (3R)-3-Hydroxybutanoyl-[acyl-carrier protein] + NADP+ <=> Acetoacetyl-[acp] + NADPH + H+ (R04533, EC 1.1.1.100). Catalysed by 3-oxoacyl-[acyl-carrier protein] reductase: fabG (CCZ27_07215), CCZ27_08885, CCZ27_20575.
(3) (3R)-3-Hydroxybutanoyl-[acyl-carrier protein] <=> But-2-enoyl-[acyl-carrier protein]. (3R)-3-Hydroxybutanoyl-[acyl-carrier protein] <=> But-2-enoyl-[acyl-carrier protein] + H2O (R04428, EC 4.2.1.59). Catalysed by 3-hydroxyacyl-[acyl-carrier-protein] dehydratase: fabZ (CCZ27_08585).
(4) But-2-enoyl-[acyl-carrier protein] <=> Butyryl-[acp]. Butyryl-[acp] + NAD+ <=> But-2-enoyl-[acyl-carrier protein] + NADH + H+ (R04429, EC 1.3.1.9). Catalysed by enoyl-[acyl-carrier protein] reductase I: CCZ27_06045, CCZ27_11005. Alternatively: Butyryl-[acp] + NADP+ <=> But-2-enoyl-[acyl-carrier protein] + NADPH + H+ (R04430, EC 1.3.1.10). Catalysed by enoyl-[acyl-carrier protein] reductase I: CCZ27_06045, CCZ27_11005.
(5) Butyryl-[acp] + Malonyl-[acyl-carrier protein] => 3-Oxohexanoyl-[acp]. Butyryl-[acp] + Malonyl-[acyl-carrier protein] <=> 3-Oxohexanoyl-[acp] + CO2 + Acyl-carrier protein (R04952, EC 2.3.1.179). Catalysed by 3-oxoacyl-[acyl-carrier-protein] synthase II: fabF.
(6) 3-Oxohexanoyl-[acp] <=> (3R)-3-Hydroxyhexanoyl-[acyl-carrier protein]. (3R)-3-Hydroxyhexanoyl-[acyl-carrier protein] + NADP+ <=> 3-Oxohexanoyl-[acp] + NADPH + H+ (R04953, EC 1.1.1.100). Catalysed by 3-oxoacyl-[acyl-carrier protein] reductase: fabG, CCZ27_08885, CCZ27_20575.
(7) (3R)-3-Hydroxyhexanoyl-[acyl-carrier protein] <=> trans-Hex-2-enoyl-[acp]. (3R)-3-Hydroxyhexanoyl-[acyl-carrier protein] <=> trans-Hex-2-enoyl-[acp] + H2O (R04954, EC 4.2.1.59). Catalysed by 3-hydroxyacyl-[acyl-carrier-protein] dehydratase: fabZ.
(8) trans-Hex-2-enoyl-[acp] <=> Hexanoyl-[acp]. Hexanoyl-[acp] + NAD+ <=> trans-Hex-2-enoyl-[acp] + NADH + H+ (R04955, EC 1.3.1.9). Catalysed by enoyl-[acyl-carrier protein] reductase I: CCZ27_06045, CCZ27_11005. Alternatively: Hexanoyl-[acp] + NADP+ <=> trans-Hex-2-enoyl-[acp] + NADPH + H+ (R04956, EC 1.3.1.10). Catalysed by enoyl-[acyl-carrier protein] reductase I: CCZ27_06045, CCZ27_11005.
(9) Hexanoyl-[acp] + Malonyl-[acyl-carrier protein] => 3-Oxooctanoyl-[acp]. Hexanoyl-[acp] + Malonyl-[acyl-carrier protein] <=> 3-Oxooctanoyl-[acp] + CO2 + Acyl-carrier protein (R04957, EC 2.3.1.179). Catalysed by 3-oxoacyl-[acyl-carrier-protein] synthase II: fabF.
(10) 3-Oxooctanoyl-[acp] <=> (3R)-3-Hydroxyoctanoyl-[acyl-carrier protein]. (3R)-3-Hydroxyoctanoyl-[acyl-carrier protein] + NADP+ <=> 3-Oxooctanoyl-[acp] + NADPH + H+ (R04536, EC 1.1.1.100). Catalysed by 3-oxoacyl-[acyl-carrier protein] reductase: fabG, CCZ27_08885, CCZ27_20575.
(11) (3R)-3-Hydroxyoctanoyl-[acyl-carrier protein] <=> trans-Oct-2-enoyl-[acp]. (3R)-3-Hydroxyoctanoyl-[acyl-carrier protein] <=> trans-Oct-2-enoyl-[acp] + H2O (R04537, EC 4.2.1.59). Catalysed by 3-hydroxyacyl-[acyl-carrier-protein] dehydratase: fabZ.
(12) trans-Oct-2-enoyl-[acp] <=> Octanoyl-[acp]. Octanoyl-[acp] + NAD+ <=> trans-Oct-2-enoyl-[acp] + NADH + H+ (R04958, EC 1.3.1.9). Catalysed by enoyl-[acyl-carrier protein] reductase I: CCZ27_06045, CCZ27_11005. Alternatively: Octanoyl-[acp] + NADP+ <=> trans-Oct-2-enoyl-[acp] + NADPH + H+ (R04959, EC 1.3.1.10). Catalysed by enoyl-[acyl-carrier protein] reductase I: CCZ27_06045, CCZ27_11005.
(13) Octanoyl-[acp] + Malonyl-[acyl-carrier protein] => 3-Oxodecanoyl-[acp]. Octanoyl-[acp] + Malonyl-[acyl-carrier protein] <=> 3-Oxodecanoyl-[acp] + CO2 + Acyl-carrier protein (R04960, EC 2.3.1.179). Catalysed by 3-oxoacyl-[acyl-carrier-protein] synthase II: fabF.
(14) 3-Oxodecanoyl-[acp] <=> (3R)-3-Hydroxydecanoyl-[acyl-carrier protein]. (3R)-3-Hydroxydecanoyl-[acyl-carrier protein] + NADP+ <=> 3-Oxodecanoyl-[acp] + NADPH (R04534, EC 1.1.1.100). Catalysed by 3-oxoacyl-[acyl-carrier protein] reductase: fabG, CCZ27_08885, CCZ27_20575.
(15) (3R)-3-Hydroxydecanoyl-[acyl-carrier protein] <=> trans-Dec-2-enoyl-[acp]. (3R)-3-Hydroxydecanoyl-[acyl-carrier protein] <=> trans-Dec-2-enoyl-[acp] + H2O (R04535, EC 4.2.1.59). Catalysed by 3-hydroxyacyl-[acyl-carrier-protein] dehydratase: fabZ.
(16) trans-Dec-2-enoyl-[acp] <=> Decanoyl-[acp]. Decanoyl-[acp] + NAD+ <=> trans-Dec-2-enoyl-[acp] + NADH + H+ (R04961, EC 1.3.1.9). Catalysed by enoyl-[acyl-carrier protein] reductase I: CCZ27_06045, CCZ27_11005. Alternatively: Decanoyl-[acp] + NADP+ <=> trans-Dec-2-enoyl-[acp] + NADPH + H+ (R04962, EC 1.3.1.10). Catalysed by enoyl-[acyl-carrier protein] reductase I: CCZ27_06045, CCZ27_11005.
(17) Decanoyl-[acp] + Malonyl-[acyl-carrier protein] => 3-Oxododecanoyl-[acp]. Decanoyl-[acp] + Malonyl-[acyl-carrier protein] <=> 3-Oxododecanoyl-[acp] + CO2 + Acyl-carrier protein (R04963, EC 2.3.1.179). Catalysed by 3-oxoacyl-[acyl-carrier-protein] synthase II: fabF.
(18) 3-Oxododecanoyl-[acp] <=> (3R)-3-Hydroxydodecanoyl-[acyl-carrier protein]. (3R)-3-Hydroxydodecanoyl-[acyl-carrier protein] + NADP+ <=> 3-Oxododecanoyl-[acp] + NADPH + H+ (R04964, EC 1.1.1.100). Catalysed by 3-oxoacyl-[acyl-carrier protein] reductase: fabG, CCZ27_08885, CCZ27_20575.
(19) (3R)-3-Hydroxydodecanoyl-[acyl-carrier protein] <=> trans-Dodec-2-enoyl-[acp]. (3R)-3-Hydroxydodecanoyl-[acyl-carrier protein] <=> trans-Dodec-2-enoyl-[acp] + H2O (R04965, EC 4.2.1.59). Catalysed by 3-hydroxyacyl-[acyl-carrier-protein] dehydratase: fabZ.
(20) trans-Dodec-2-enoyl-[acp] <=> Dodecanoyl-[acyl-carrier protein]. Dodecanoyl-[acyl-carrier protein] + NAD+ <=> trans-Dodec-2-enoyl-[acp] + NADH + H+ (R04724, EC 1.3.1.9). Catalysed by enoyl-[acyl-carrier protein] reductase I: CCZ27_06045, CCZ27_11005. Alternatively: Dodecanoyl-[acyl-carrier protein] + NADP+ <=> trans-Dodec-2-enoyl-[acp] + NADPH + H+ (R04725, EC 1.3.1.10). Catalysed by enoyl-[acyl-carrier protein] reductase I: CCZ27_06045, CCZ27_11005.
(21) Dodecanoyl-[acyl-carrier protein] + Malonyl-[acyl-carrier protein] => 3-Oxotetradecanoyl-[acp]. Dodecanoyl-[acyl-carrier protein] + Malonyl-[acyl-carrier protein] <=> 3-Oxotetradecanoyl-[acp] + CO2 + Acyl-carrier protein (R04726, EC 2.3.1.179). Catalysed by 3-oxoacyl-[acyl-carrier-protein] synthase II: fabF.
(22) 3-Oxotetradecanoyl-[acp] <=> (3R)-3-Hydroxytetradecanoyl-[acyl-carrier protein]. (3R)-3-Hydroxytetradecanoyl-[acyl-carrier protein] + NADP+ <=> 3-Oxotetradecanoyl-[acp] + NADPH + H+ (R04566, EC 1.1.1.100). Catalysed by 3-oxoacyl-[acyl-carrier protein] reductase: fabG, CCZ27_08885, CCZ27_20575.
(23) (3R)-3-Hydroxytetradecanoyl-[acyl-carrier protein] <=> trans-Tetradec-2-enoyl-[acp]. (3R)-3-Hydroxytetradecanoyl-[acyl-carrier protein] <=> trans-Tetradec-2-enoyl-[acp] + H2O (R04568, EC 4.2.1.59). Catalysed by 3-hydroxyacyl-[acyl-carrier-protein] dehydratase: fabZ.
(24) trans-Tetradec-2-enoyl-[acp] <=> Tetradecanoyl-[acp]. Tetradecanoyl-[acp] + NAD+ <=> trans-Tetradec-2-enoyl-[acp] + NADH + H+ (R04966, EC 1.3.1.9). Catalysed by enoyl-[acyl-carrier protein] reductase I: CCZ27_06045, CCZ27_11005. Alternatively: Tetradecanoyl-[acp] + NADP+ <=> trans-Tetradec-2-enoyl-[acp] + NADPH + H+ (R04967, EC 1.3.1.10). Catalysed by enoyl-[acyl-carrier protein] reductase I: CCZ27_06045, CCZ27_11005.
(25) Tetradecanoyl-[acp] + Malonyl-[acyl-carrier protein] => 3-Oxohexadecanoyl-[acp]. Tetradecanoyl-[acp] + Malonyl-[acyl-carrier protein] <=> 3-Oxohexadecanoyl-[acp] + CO2 + Acyl-carrier protein (R04968, EC 2.3.1.179). Catalysed by 3-oxoacyl-[acyl-carrier-protein] synthase II: fabF.
(26) 3-Oxohexadecanoyl-[acp] <=> (3R)-3-Hydroxypalmitoyl-[acyl-carrier protein]. (3R)-3-Hydroxypalmitoyl-[acyl-carrier protein] + NADP+ <=> 3-Oxohexadecanoyl-[acp] + NADPH + H+ (R04543, EC 1.1.1.100). Catalysed by 3-oxoacyl-[acyl-carrier protein] reductase: fabG, CCZ27_08885, CCZ27_20575.
(27) (3R)-3-Hydroxypalmitoyl-[acyl-carrier protein] <=> trans-Hexadec-2-enoyl-[acp]. (3R)-3-Hydroxypalmitoyl-[acyl-carrier protein] <=> trans-Hexadec-2-enoyl-[acp] + H2O (R04544, EC 4.2.1.59). Catalysed by 3-hydroxyacyl-[acyl-carrier-protein] dehydratase: fabZ.
(28) trans-Hexadec-2-enoyl-[acp] <=> Hexadecanoyl-[acp]. Hexadecanoyl-[acp] + NAD+ <=> trans-Hexadec-2-enoyl-[acp] + NADH + H+ (R04969, EC 1.3.1.9). Catalysed by enoyl-[acyl-carrier protein] reductase I: CCZ27_06045, CCZ27_11005. Alternatively: Hexadecanoyl-[acp] + NADP+ <=> trans-Hexadec-2-enoyl-[acp] + NADPH + H+ (R04970, EC 1.3.1.10). Catalysed by enoyl-[acyl-carrier protein] reductase I: CCZ27_06045, CCZ27_11005.

[Fatty acid biosynthesis, initiation (module M00082, complete in this genome)]
(1) Acetyl-CoA <=> Malonyl-CoA. ATP + Acetyl-CoA + HCO3- <=> ADP + Orthophosphate + Malonyl-CoA (R00742, EC 6.4.1.2). Catalysed by acetyl-CoA carboxylase, biotin carboxylase subunit: accC (CCZ27_01875); acetyl-CoA carboxylase carboxyl transferase subunit alpha: CCZ27_02165; acetyl-CoA carboxylase carboxyl transferase subunit beta: CCZ27_04435; acetyl-CoA carboxylase biotin carboxyl carrier protein: accB (CCZ27_01880).
(2) Malonyl-CoA => Malonyl-[acyl-carrier protein]. Malonyl-CoA + Acyl-carrier protein <=> CoA + Malonyl-[acyl-carrier protein] (R01626, EC 2.3.1.39). Catalysed by [acyl-carrier-protein] S-malonyltransferase: fabD (CCZ27_07210).
(3) From the substrate of step 1: Acetyl-CoA => Acetyl-[acyl-carrier protein]. Reaction R01624. No gene is listed for this step.
(4) Acetyl-[acyl-carrier protein] + Malonyl-[acyl-carrier protein] => Acetoacetyl-[acp]. Reaction R04355 (fabF), as in step 1 of module M00083.
  Alternative to steps 3-4: Acetyl-CoA + Malonyl-[acyl-carrier protein] => Acetoacetyl-[acp]. Acetyl-CoA + Malonyl-[acyl-carrier protein] <=> Acetoacetyl-[acp] + CoA + CO2 (R10707, EC 2.3.1.180). Catalysed by 3-oxoacyl-[acyl-carrier-protein] synthase III: CCZ27_07205.

[Further reactions]
  Hexadecanoic acid => Palmitoyl-CoA. ATP + Hexadecanoic acid + CoA <=> AMP + Palmitoyl-CoA + Diphosphate (R01280, EC 6.2.1.3). Catalysed by long-chain-fatty-acid---CoA ligase: CCZ27_03355, CCZ27_04350, CCZ27_14710, CCZ27_16610.
  Acyl-[acyl-carrier protein] + Malonyl-[acyl-carrier protein] => 3-Oxoacyl-[acyl-carrier protein]. Acyl-[acyl-carrier protein] + Malonyl-[acyl-carrier protein] <=> 3-Oxoacyl-[acyl-carrier protein] + CO2 + Acyl-carrier protein (R02768, EC 2.3.1.179). Catalysed by 3-oxoacyl-[acyl-carrier-protein] synthase II: fabF.
  3-Oxoacyl-[acyl-carrier protein] <=> (3R)-3-Hydroxyacyl-[acyl-carrier protein]. (3R)-3-Hydroxyacyl-[acyl-carrier protein] + NADP+ <=> 3-Oxoacyl-[acyl-carrier protein] + NADPH + H+ (R02767, EC 1.1.1.100). Catalysed by 3-oxoacyl-[acyl-carrier protein] reductase: fabG, CCZ27_08885, CCZ27_20575.
  (3R)-3-Hydroxyacyl-[acyl-carrier protein] <=> trans-2,3-Dehydroacyl-[acyl-carrier protein]. (3R)-3-Hydroxyacyl-[acyl-carrier protein] <=> trans-2,3-Dehydroacyl-[acyl-carrier protein] + H2O (R10208, EC 4.2.1.59). Catalysed by 3-hydroxyacyl-[acyl-carrier-protein] dehydratase: fabZ.
  trans-2,3-Dehydroacyl-[acyl-carrier protein] <=> Acyl-[acyl-carrier protein]. Acyl-[acyl-carrier protein] + NAD+ <=> trans-2,3-Dehydroacyl-[acyl-carrier protein] + NADH + H+ (R01403, EC 1.3.1.9). Catalysed by enoyl-[acyl-carrier protein] reductase I: CCZ27_06045, CCZ27_11005.
  trans-2,3-Dehydroacyl-[acyl-carrier protein] <=> Acyl-[acyl-carrier protein]. Acyl-[acyl-carrier protein] + NADP+ <=> trans-2,3-Dehydroacyl-[acyl-carrier protein] + NADPH + H+ (R01404, EC 1.3.1.10). Catalysed by enoyl-[acyl-carrier protein] reductase I: CCZ27_06045, CCZ27_11005.
  Hexadecanoyl-[acp] + Malonyl-[acyl-carrier protein] => 3-Oxostearoyl-[acp]. Hexadecanoyl-[acp] + Malonyl-[acyl-carrier protein] <=> 3-Oxostearoyl-[acp] + Acyl-carrier protein + CO2 (R07762, EC 2.3.1.179). Catalysed by 3-oxoacyl-[acyl-carrier-protein] synthase II: fabF.
  3-Oxostearoyl-[acp] <=> (3R)-3-Hydroxyoctadecanoyl-[acyl-carrier protein]. 3-Oxostearoyl-[acp] + NADPH + H+ <=> (3R)-3-Hydroxyoctadecanoyl-[acyl-carrier protein] + NADP+ (R07763, EC 1.1.1.100). Catalysed by 3-oxoacyl-[acyl-carrier protein] reductase: fabG, CCZ27_08885, CCZ27_20575.
  (3R)-3-Hydroxyoctadecanoyl-[acyl-carrier protein] <=> (2E)-Octadecenoyl-[acp]. (3R)-3-Hydroxyoctadecanoyl-[acyl-carrier protein] <=> (2E)-Octadecenoyl-[acp] + H2O (R07764, EC 2.3.1.-, 4.2.1.-). Catalysed by 3-hydroxyacyl-[acyl-carrier-protein] dehydratase: fabZ.
  (2E)-Octadecenoyl-[acp] <=> Octadecanoyl-[acyl-carrier protein]. (2E)-Octadecenoyl-[acp] + NADH + H+ <=> Octadecanoyl-[acyl-carrier protein] + NAD+ (R07765, EC 1.3.1.9). Catalysed by enoyl-[acyl-carrier protein] reductase I: CCZ27_06045, CCZ27_11005.
  Long-chain fatty acid => Long-chain acyl-CoA. ATP + Long-chain fatty acid + CoA <=> AMP + Diphosphate + Long-chain acyl-CoA (R00390, EC 6.2.1.3). Catalysed by long-chain-fatty-acid---CoA ligase: CCZ27_03355, CCZ27_04350, CCZ27_14710, CCZ27_16610.

[Other genes on the map]
  CCZ27_07220: acyl carrier protein [K02078]
  CCZ27_14005: acyl carrier protein [K02078]

[Modules complete in this genome]
  beta-Oxidation, acyl-CoA synthesis (M00086)
  Fatty acid biosynthesis, initiation (M00082)
  Fatty acid biosynthesis, elongation (M00083)
